Translation factors in Collinsella aerofaciens C11

Genome GCF_003856815.1 (Actinomycetota); 12 of 21 orthologous groups present.

- TufA, Translation elongation factor EF-Tu, a GTPase (COG0050): CV096_RS02295 (WP_089572520.1, 396 aa)
- Pth, Peptidyl-tRNA hydrolase (COG0193; EC 3.1.1.29): CV096_RS00255 (WP_192934494.1, 209 aa)
  an N-acyl-L-alpha-aminoacyl-tRNA + H2O = an N-acyl-L-amino acid + a tRNA + H(+)
- PrfA, Protein chain release factor RF1 (COG0216): CV096_RS09545 (WP_055252487.1, 355 aa)
- Efp, Translation elongation factor P (EF-P)/translation initiation factor 5A (eIF-5A) (COG0231): CV096_RS05370 (WP_006233983.1, 187 aa)
- Tsf, Translation elongation factor EF-Ts (COG0264): CV096_RS04435 (WP_022094736.1, 289 aa)
- InfC, Translation initiation factor IF-3 (COG0290): CV096_RS07230 (WP_089573296.1, 189 aa)
- InfA, Translation initiation factor IF-1 (COG0361): CV096_RS02890 (WP_035137443.1, 72 aa)
- FusA, Translation elongation factor EF-G, a GTPase (COG0480): CV096_RS02460 (WP_022094183.1, 699 aa), CV096_RS07730 (WP_124786426.1, 667 aa), CV096_RS09905 (WP_124786643.1, 691 aa)
- InfB, Translation initiation factor IF-2, a GTPase (COG0532): CV096_RS05645 (WP_124786241.1, 904 aa)
- PrfB, Protein chain release factor PrfB (COG1186): CV096_RS03020 (WP_117773347.1, 382 aa)
- SelB, Selenocysteine-specific translation elongation factor SelB (COG3276): CV096_RS05920 (WP_124786285.1, 655 aa)
- PrfC, Peptide chain release factor RF-3 (COG4108): CV096_RS07790 (WP_124786437.1, 537 aa)
Not found in this genome: SUI1 (COG0023), SUI2 (COG1093), GCD2 (COG1184), eRF1 (COG1503), GCD7 (COG1601), TIF6 (COG1976), EFB1 (COG2092), TEF1 (COG5256), GCD11 (COG5257)
